# Fatty acid degradation - Entomospira nematocerorum
KEGG pathway enem00071
Organism: Entomospira nematocerorum (Prokaryotes > Bacteria > Spirochaetota > Entomospira)
The steps and any description are KEGG's general ones. This genome's genes are matched to them by orthology.
Only part of this genome's gene assignments is listed here.
Class: Metabolism > Lipid metabolism

[Reactions]
* Hexanoyl-CoA => trans-Hex-2-enoyl-CoA. Hexanoyl-CoA + FAD <=> trans-Hex-2-enoyl-CoA + FADH2 (R04751, EC 1.3.8.1). Catalysed by butyryl-CoA dehydrogenase: PVA44_05870.
* Butanoyl-CoA => Crotonoyl-CoA. Butanoyl-CoA + FAD <=> FADH2 + Crotonoyl-CoA (R01175, EC 1.3.8.1). Catalysed by butyryl-CoA dehydrogenase: PVA44_05870.
* Hexadecanoic acid <=> Palmitoyl-CoA. ATP + Hexadecanoic acid + CoA <=> AMP + Palmitoyl-CoA + Diphosphate (R01280, EC 6.2.1.3). Catalysed by long-chain-fatty-acid---CoA ligase: PVA44_05575.

[Modules complete in this genome]
* beta-Oxidation, acyl-CoA synthesis (M00086)
